Organism: Hyperthermus butylicus DSM 5456, genome GCF_000015145.1 (Crenarchaeota); 1 of 8 orthologous groups of one pathway present.

- RpiA, Ribose 5-phosphate isomerase A (COG0120; EC 5.3.1.6): HBUT_RS05690 (WP_011822252.1, 254 aa)
Not found in this genome: Zwf (COG0364), Pgl (COG0363), Gnd (COG0362), Rpe (COG0036), RpiB (COG0698), TktA (COG0021), TalB (COG0176)

Pathway or system: Pentose phosphate pathway.
